# Cell cycle organisation > cytokinesis > phragmoplast disassembly > NACK-PQR signalling pathway > microtubule-destabilizing kinesin (NACK)

Organism: Oryza sativa Kitaake
Source: MapMan bin assignment (PLAZA 5.0)

Genes assigned to this bin (1):
- OsKitaake01g185900

Identifier: 13.4.4.1.1
Parent bin: Cell cycle organisation > cytokinesis > phragmoplast disassembly > NACK-PQR signalling pathway
